One subsystem of EMBL GEMs Chryseobacterium halperniae LMG 24401, a genome-scale metabolic model of Chryseobacterium halperniae LMG 24401: 83 reactions and 5 genes.
The model file names no subsystems; reactions are grouped by the subsystem or pathway that their identifiers have in BiGG, VMH, KEGG or MetaCyc, so a group may be only a fragment of its pathway.

1. 4-hydroxy-benzyl alcohol transport via diffusion (extracellular to periplasm)
   4-Hydroxy-benzyl alcohol [extracellular space] ⇌ 4-Hydroxy-benzyl alcohol [periplasm]
   Genes: WP_034972739.1 or WP_034978226.1

2. Acetate transport via diffusion (extracellular to periplasm)
   Acetate [extracellular space] ⇌ Acetate [periplasm]
   Genes: WP_034972739.1 or WP_034978226.1

3. GlcNAc-anhMurNAc transport via diffusion (extracellular to periplasm)
   N-Acetyl-D-glucosamine(anhydrous)N-Acetylmuramic acid [extracellular space] ⇌ N-Acetyl-D-glucosamine(anhydrous)N-Acetylmuramic acid [periplasm]

4. L-asparagine transport via diffusion (extracellular to periplasm)
   L-Asparagine [extracellular space] ⇌ L-Asparagine [periplasm]

5. Arsenite transport via diffusion (extracellular to periplasm)
   Arsenite [extracellular space] ⇌ Arsenite [periplasm]

6. Butyrate transport via diffusion (extracellular to periplasm)
   Butyrate (n-C4:0) [extracellular space] ⇌ Butyrate (n-C4:0) [periplasm]
   Genes: WP_034972739.1 or WP_034978226.1

7. Calcium (Ca+2) transport via diffusion (extracellular to periplasm), EC 3.6.3.8
   Calcium [extracellular space] ⇌ Calcium [periplasm]
   Genes: WP_034972739.1 or WP_034978226.1

8. Cadmium (Cd+2) transport via diffusion (extracellular to periplasm)
   Cadmium [extracellular space] ⇌ Cadmium [periplasm]
   Genes: WP_034972739.1 or WP_034978226.1

9. Choline transport via diffusion (extracellular to periplasm)
   Choline [extracellular space] ⇌ Choline [periplasm]

10. Cellobiose transport transport via diffusion extracellular to periplasm
   Cellobiose [extracellular space] ⇌ Cellobiose [periplasm]
   Genes: WP_034976920.1

11. Cellobiose transport via permease
   Cellobiose [periplasm] → Cellobiose [cytosol]

12. Chloride (Cl-1) transport via diffusion (extracellular to periplasm)
   Chloride [extracellular space] ⇌ Chloride [periplasm]
   Genes: WP_034972739.1 or WP_034978226.1

13. CO2 transport via diffusion (extracellular to periplasm)
   CO2 [extracellular space] ⇌ CO2 [periplasm]
   Genes: WP_034972739.1 or WP_034978226.1

14. Cobalt (Co+2) transport via diffusion (extracellular to periplasm)
   Co2+ [extracellular space] ⇌ Co2+ [periplasm]
   Genes: WP_034972739.1 or WP_034978226.1

15. Copper (Cu+2) transport via diffusion (extracellular to periplasm)
   Cu2+ [extracellular space] ⇌ Cu2+ [periplasm]
   Genes: WP_034972739.1 or WP_034978226.1

16. Copper (Cu+1) transport via diffusion (extracellular to periplasm)
   Cu+ [extracellular space] ⇌ Cu+ [periplasm]
   Genes: WP_034972739.1 or WP_034978226.1

17. D-Alanine transport via diffusion (extracellular to periplasm)
   D-Alanine [extracellular space] ⇌ D-Alanine [periplasm]

18. DAMP transport via diffusion (extracellular to periplasm)
   DAMP [extracellular space] ⇌ DAMP [periplasm]

19. D-arabinose transport via diffusion (extracellular to periplasm)
   D Arabinose [extracellular space] ⇌ D Arabinose [periplasm]
   Genes: WP_034976920.1

20. DCMP transport via diffusion (extracellular to periplasm)
   DCMP [extracellular space] ⇌ DCMP [periplasm]

21. DGMP transport via diffusion (extracellular to periplasm)
   DGMP [extracellular space] ⇌ DGMP [periplasm]

22. DIMP transport via diffusion (extracellular to periplasm)
   DIMP [extracellular space] ⇌ DIMP [periplasm]

23. DUMP transport via diffusion (extracellular to periplasm)
   DUMP [extracellular space] ⇌ DUMP [periplasm]

24. Ethanol transport via diffusion (extracellular to periplasm)
   Ethanol [extracellular space] ⇌ Ethanol [periplasm]
   Genes: WP_034972739.1 or WP_034978226.1

25. Iron (II) transport via diffusion (extracellular to periplasm)
   Fe2+ [extracellular space] ⇌ Fe2+ [periplasm]
   Genes: WP_034972739.1 or WP_034978226.1

26. Iron (III) transport via diffusion (extracellular to periplasm)
   Fe3+ [extracellular space] ⇌ Fe3+ [periplasm]
   Genes: WP_034972739.1 or WP_034978226.1

27. Formate transport via diffusion (extracellular to periplasm)
   Formate [extracellular space] ⇌ Formate [periplasm]
   Genes: WP_034972739.1 or WP_034978226.1

28. D-fructose transport via diffusion (extracellular to periplasm)
   D-Fructose [extracellular space] ⇌ D-Fructose [periplasm]

29. Fumarate transport via diffusion (extracellular to periplasm)
   Fumarate [extracellular space] ⇌ Fumarate [periplasm]

30. Glycero-3-phosphoethanolamine transport via diffusion (extracellular to periplasm)
   Sn-Glycero-3-phosphoethanolamine [extracellular space] ⇌ Sn-Glycero-3-phosphoethanolamine [periplasm]

31. D-galactose transport via diffusion (extracellular to periplasm)
   D-Galactose [extracellular space] ⇌ D-Galactose [periplasm]

32. D-galacturonate transport via diffusion (extracellular to periplasm)
   D-Galacturonate [extracellular space] ⇌ D-Galacturonate [periplasm]
   Genes: WP_034972739.1 or WP_034978226.1

33. Glucose transport via diffusion (extracellular to periplasm)
   D-Glucose [extracellular space] ⇌ D-Glucose [periplasm]

34. D-glucuronat transport via diffusion (extracellular to periplasm)
   D-Glucuronate [extracellular space] ⇌ D-Glucuronate [periplasm]
   Genes: WP_034972739.1 or WP_034978226.1

35. L-glutamine transport via diffusion (extracellular to periplasm)
   L-Glutamine [extracellular space] ⇌ L-Glutamine [periplasm]

36. D-glycerate transport via diffusion (extracellular to periplasm)
   (R)-Glycerate [extracellular space] ⇌ (R)-Glycerate [periplasm]

37. Glycerol transport via diffusion (extracellular to periplasm)
   Glycerol [extracellular space] ⇌ Glycerol [periplasm]
   Genes: WP_034972739.1 or WP_034978226.1

38. GMP transport via diffusion (extracellular to periplasm)
   GMP [extracellular space] ⇌ GMP [periplasm]

39. Glutathione transport via diffusion (extracellular to periplasm)
   Reduced glutathione [extracellular space] ⇌ Reduced glutathione [periplasm]

40. H2O transport via diffusion (extracellular to periplasm)
   H2O [extracellular space] ⇌ H2O [periplasm]
   Genes: WP_034972739.1 or WP_034972840.1 or WP_034974009.1 or WP_034978226.1 (can also be spontaneous)

41. H2s transport via diffusion (extracellular to periplasm)
   Hydrogen sulfide [extracellular space] ⇌ Hydrogen sulfide [periplasm]

42. Hydrogen transport via diffusion (extracellular to periplasm)
   H2 [extracellular space] ⇌ H2 [periplasm]
   Genes: WP_034972739.1 or WP_034978226.1

43. Proton transport via diffusion (extracellular to periplasm)
   H+ [extracellular space] ⇌ H+ [periplasm]
   Genes: WP_034972739.1 or WP_034978226.1

44. Hexanoate transport via diffusion (extracellular to periplasm)
   Hexanoate (n-C6:0) [extracellular space] ⇌ Hexanoate (n-C6:0) [periplasm]

45. Hypoxanthine transport via diffusion (extracellular to periplasm)
   Hypoxanthine [extracellular space] ⇌ Hypoxanthine [periplasm]
   Genes: WP_034972739.1 or WP_034978226.1

46. L-isoleucine transport via diffusion (extracellular to periplasm)
   L-Isoleucine [extracellular space] ⇌ L-Isoleucine [periplasm]
   Genes: WP_034972739.1 or WP_034978226.1

47. Indole transport via diffusion (extracellular to periplasm)
   Indole [extracellular space] ⇌ Indole [periplasm]

48. Inositol transport via diffusion (extracellular to periplasm)
   Myo-Inositol [extracellular space] ⇌ Myo-Inositol [periplasm]

49. Potassium transport via diffusion (extracellular to periplasm)
   Potassium [extracellular space] ⇌ Potassium [periplasm]
   Genes: WP_034972739.1 or WP_034978226.1

50. L-alanyl-L-glutamate transport via diffusion (extracellular to periplasm)
   L-alanine-L-glutamate [extracellular space] ⇌ L-alanine-L-glutamate [periplasm]

51. L-leucine transport via diffusion (extracellular to periplasm)
   L-Leucine [extracellular space] ⇌ L-Leucine [periplasm]
   Genes: WP_034972739.1 or WP_034978226.1

52. D-Malate transport via diffusion (extracellular to periplasm)
   D-Malate [extracellular space] ⇌ D-Malate [periplasm]

53. Melibiose transport via diffusion (extracellular to periplasm)
   Melibiose [extracellular space] ⇌ Melibiose [periplasm]

54. Methanol transport via diffusion (extracellular to periplasm)
   Methanol [extracellular space] ⇌ Methanol [periplasm]
   Genes: WP_034972739.1 or WP_034978226.1

55. L-methionine transport via diffusion (extracellular to periplasm)
   L-Methionine [extracellular space] ⇌ L-Methionine [periplasm]

56. Magnesium (Mg+2) transport via diffusion (extracellular to periplasm)
   Magnesium [extracellular space] ⇌ Magnesium [periplasm]
   Genes: WP_034972739.1 or WP_034978226.1

57. Molybdate transport via diffusion (extracellular to periplasm)
   Molybdate [extracellular space] ⇌ Molybdate [periplasm]
   Genes: WP_034972739.1 or WP_034978226.1

58. Sodium transport via diffusion (extracellular to periplasm)
   Sodium [extracellular space] ⇌ Sodium [periplasm]
   Genes: WP_034972739.1 or WP_034978226.1

59. Ammonia transport via diffusion (extracellular to periplasm)
   Ammonium [extracellular space] ⇌ Ammonium [periplasm]
   Genes: WP_034972739.1 or WP_034978226.1 (can also be spontaneous)

60. Nickel transport via diffusion (extracellular to periplasm)
   Nickel [extracellular space] ⇌ Nickel [periplasm]
   Genes: WP_034972739.1 or WP_034978226.1

61. NMN transport via diffusion (extracellular to periplasm)
   NMN [extracellular space] ⇌ NMN [periplasm]

62. Nitrite transport via diffusion (extracellular to periplasm)
   Nitrite [extracellular space] ⇌ Nitrite [periplasm]
   Genes: WP_034972739.1 or WP_034978226.1

63. Nitrate transport via diffusion (extracellular to periplasm)
   Nitrate [extracellular space] ⇌ Nitrate [periplasm]
   Genes: WP_034972739.1 or WP_034978226.1

64. Oxaloacetate transport via diffusion extracellular to periplasm, EC 5.3.2.2
   Oxaloacetate [extracellular space] ⇌ Oxaloacetate [periplasm]

65. Orotate transport via diffusion (extracellular to periplasm)
   Orotate [extracellular space] ⇌ Orotate [periplasm]

66. L-phenylalanine transport via diffusion (extracellular to periplasm)
   L-Phenylalanine [extracellular space] ⇌ L-Phenylalanine [periplasm]

67. Phosphate transport via diffusion (extracellular to periplasm)
   Phosphate [extracellular space] ⇌ Phosphate [periplasm]
   Genes: WP_034972739.1 or WP_034978226.1

68. Propionate transport via diffusion
   Propionate (n-C3:0) [extracellular space] ⇌ Propionate (n-C3:0) [periplasm]
   Genes: WP_034972739.1 or WP_034978226.1

69. L-Prolinylglycine transport via diffusion (extracellular to periplasm)
   L-Prolinylglycine [extracellular space] ⇌ L-Prolinylglycine [periplasm]

70. Pyruvate transport via diffusion (extracellular to periplasm)
   Pyruvate [extracellular space] ⇌ Pyruvate [periplasm]
   Genes: WP_034972739.1 or WP_034978226.1

71. Raffinose transport transport via diffusion extracellular to periplasm
   Raffinose [extracellular space] ⇌ Raffinose [periplasm]
   Genes: WP_034976920.1

72. L-rhamnose transport via diffusion (extracellular to periplasm)
   L-Rhamnose [extracellular space] ⇌ L-Rhamnose [periplasm]

73. Sulfite transport via diffusion (extracellular to periplasm)
   Sulfite [extracellular space] ⇌ Sulfite [periplasm]
   Genes: WP_034972739.1 or WP_034978226.1

74. Sulfate transport via diffusion (extracellular to periplasm)
   Sulfate [extracellular space] ⇌ Sulfate [periplasm]
   Genes: WP_034972739.1 or WP_034978226.1

75. Succinate transport via diffusion (extracellular to periplasm)
   Succinate [extracellular space] ⇌ Succinate [periplasm]

76. Taurine transport via diffusion (extracellular to periplasm)
   Taurine [extracellular space] ⇌ Taurine [periplasm]
   Genes: WP_034972739.1 or WP_034978226.1

77. Trehalose transport via diffusion (extracellular to periplasm)
   Trehalose [extracellular space] ⇌ Trehalose [periplasm]

78. Thiosulfate transport via diffusion (extracellular to periplasm)
   Thiosulfate [extracellular space] ⇌ Thiosulfate [periplasm]
   Genes: WP_034972739.1 or WP_034978226.1

79. UDPgalactose transport via diffusion (extracellular to periplasm)
   UDPgalactose [extracellular space] ⇌ UDPgalactose [periplasm]

80. UDPglucose transport via diffusion (extracellular to periplasm)
   UDPglucose [extracellular space] ⇌ UDPglucose [periplasm]

81. L-valine transport via diffusion (extracellular to periplasm)
   L-Valine [extracellular space] ⇌ L-Valine [periplasm]
   Genes: WP_034972739.1 or WP_034978226.1

82. D-xylose transport via diffusion (extracellular to periplasm)
   D-Xylose [extracellular space] ⇌ D-Xylose [periplasm]

83. Zinc (Zn+2) transport via diffusion (extracellular to periplasm)
   Zinc [extracellular space] ⇌ Zinc [periplasm]
   Genes: WP_034972739.1 or WP_034978226.1

Genes: WP_034972739.1, WP_034978226.1, WP_034976920.1, WP_034972840.1, WP_034974009.1

Subsystem: Transport, Outer Membrane Porin